Biotin biosynthesis in Pseudomonas cerasi

Class: Cofactor biosynthesis. Proteins placed by automatic annotation (unreviewed entries).

Sub-pathway: 7,8-diaminononanoate from 8-amino-7-oxononanoate (SAM route)
Step 1 of 1: adenosylmethionine--8-amino-7-oxononanoate transaminase (EC 2.6.1.62). Genes: bioA (PL963_04885, A0A193SWS1)
  (8S)-8-amino-7-oxononanoate + S-adenosyl-L-methionine = S-adenosyl-4-methylsulfanyl-2-oxobutanoate + (7R,8S)-7,8-diammoniononanoate [RHEA:16861]

Sub-pathway: biotin from 7,8-diaminononanoate
Step 1 of 2: dethiobiotin synthase (EC 6.3.3.3). Genes: bioD (PL963_00796, A0A193SIT8)
  (7R,8S)-7,8-diammoniononanoate + CO2 + ATP = (4R,5S)-dethiobiotin + ADP + phosphate + 3 H(+) [RHEA:15805]
Step 2 of 2: biotin synthase (EC 2.8.1.6). Genes: bioB (PL963_00800, A0A193SIK7)
  (4R,5S)-dethiobiotin + (sulfur carrier)-SH + 2 reduced [2Fe-2S]-[ferredoxin] + 2 S-adenosyl-L-methionine = (sulfur carrier)-H + biotin + 2 5'-deoxyadenosine + 2 L-methionine + 2 oxidized [2Fe-2S]-[ferredoxin] [RHEA:22060]

Not placed at a step:
Member: malonyl-[acyl-carrier protein] O-methyltransferase (EC 2.1.1.197). Genes: bioC (PL963_00797, A0A193SIP1)
  malonyl-[ACP] + S-adenosyl-L-methionine = malonyl-[ACP] methyl ester + S-adenosyl-L-homocysteine [RHEA:17105]
Member: 8-amino-7-oxononanoate synthase (EC 2.3.1.47). Genes: bioF (PL963_00799, A0A193SL44)
  6-carboxyhexanoyl-[ACP] + L-alanine + H(+) = (8S)-8-amino-7-oxononanoate + holo-[ACP] + CO2 [RHEA:42288]
